EMBL GEMs Pelagibacterium luteolum CGMCC 1 10267: Citric Acid Cycle
Organism: Pelagibacterium luteolum CGMCC 1 10267
11 reactions and 11 genes.
The model file names no subsystems; reactions are grouped by the subsystem or pathway that their identifiers have in BiGG, VMH, KEGG or MetaCyc, so a group may be only a fragment of its pathway.

1. Oxoglutarate dehydrogenase (dihydrolipoamide S-succinyltransferase), EC 2.3.1.61
   CoA + S Succinyldihydrolipoamide → Succinyl-CoA + Dihydrolipoamide  (cytosol)
   Genes: WP_090590523.1

2. Succinyl-CoA synthetase (ADP-forming), EC 6.2.1.5
   ATP + CoA + Succinate ⇌ ADP + Phosphate + Succinyl-CoA  (cytosol)
   Genes: WP_090590531.1 and WP_090590535.1

3. Fumarase, EC 4.2.1.2
   Fumarate + H2O ⇌ L-Malate  (cytosol)
   Genes: WP_090589546.1

4. Malate dehydrogenase, EC 1.1.1.37
   L-Malate + NAD+ ⇌ H+ + NADH + Oxaloacetate  (cytosol)
   Genes: WP_090590538.1 or WP_090597045.1

5. Citrate synthase, EC 2.3.3.3
   Acetyl-CoA + H2O + Oxaloacetate → Citrate + CoA + H+  (cytosol)
   Genes: WP_090597282.1

6. Aconitase, EC 4.2.1.3
   Citrate ⇌ Isocitrate  (cytosol)
   Genes: WP_090590854.1

7. Aconitase (half-reaction B, Isocitrate hydro-lyase), EC 4.2.1.3
   Cis-Aconitate + H2O ⇌ Isocitrate  (cytosol)
   Genes: WP_090590854.1

8. Isocitrate dehydrogenase (NADP), EC 1.1.1.42
   Isocitrate + NADP+ ⇌ 2-Oxoglutarate + CO2 + NADPH  (cytosol)
   Genes: WP_090597776.1

9. Aconitase (half-reaction A, Citrate hydro-lyase), EC 4.2.1.3
   Citrate ⇌ Cis-Aconitate + H2O  (cytosol)
   Genes: WP_090590854.1

10. Citrate lyase, EC 4.1.3.6
   Citrate → Acetate + Oxaloacetate  (cytosol)
   Genes: WP_090596645.1

11. Succinate dehydrogenase, EC 1.3.5.1
   FADH2 + Fumarate → FAD + Succinate  (cytosol)
   Genes: WP_090590204.1

Genes: WP_090590854.1, WP_090590523.1, WP_090596645.1, WP_090597282.1, WP_090589546.1, WP_090597776.1, WP_090590538.1, WP_090597045.1, WP_090590204.1, WP_090590531.1, WP_090590535.1